A KEGG organism pathway
Organism: Myroides odoratus (Prokaryotes > Bacteria > Bacteroidota > Myroides)
Genes are placed on KEGG's reference pathway by orthology. The organism may not use every step.

[Reaction sequence 1 (genes listed for only part of it)]
1. Sulfur-carrier protein => Adenylyl-[sulfur-carrier protein]. Reaction R07459. No gene is listed for this step.
2. Adenylyl-[sulfur-carrier protein] => Thiocarboxy-[sulfur-carrier protein]. Reaction R07461. No gene is listed for this step.
3. New starting compound: L-Tyrosine => Iminoglycine. L-Tyrosine + S-Adenosyl-L-methionine + Reduced acceptor <=> Iminoglycine + 4-Cresol + 5'-Deoxyadenosine + L-Methionine + Acceptor (R10246, EC 4.1.99.19). Catalysed by 2-iminoacetate synthase: thiH (I6I89_18295).
4. 1-Deoxy-D-xylulose 5-phosphate + Iminoglycine + Thiocarboxy-[sulfur-carrier protein] => 2-[(2R,5Z)-2-Carboxy-4-methylthiazol-5(2H)-ylidene]ethyl phosphate. 1-Deoxy-D-xylulose 5-phosphate + Iminoglycine + Thiocarboxy-[sulfur-carrier protein] <=> 2-[(2R,5Z)-2-Carboxy-4-methylthiazol-5(2H)-ylidene]ethyl phosphate + Sulfur-carrier protein + 2 H2O (R10247, EC 2.8.1.10). Catalysed by thiazole synthase: I6I89_18300.
5. 2-[(2R,5Z)-2-Carboxy-4-methylthiazol-5(2H)-ylidene]ethyl phosphate => 2-(2-Carboxy-4-methylthiazol-5-yl)ethyl phosphate. Reaction R09977. No gene is listed for this step.
6. New starting compound: Aminoimidazole ribotide => 4-Amino-2-methyl-5-(phosphooxymethyl)pyrimidine. Aminoimidazole ribotide + S-Adenosyl-L-methionine <=> 4-Amino-2-methyl-5-(phosphooxymethyl)pyrimidine + 5'-Deoxyadenosine + L-Methionine + Formate + CO (R03472, EC 4.1.99.17). Catalysed by phosphomethylpyrimidine synthase: thiC (I6I89_18320).
7. 4-Amino-2-methyl-5-(phosphooxymethyl)pyrimidine => 4-Amino-5-hydroxymethyl-2-methylpyrimidine diphosphate. ATP + 4-Amino-2-methyl-5-(phosphooxymethyl)pyrimidine <=> ADP + 4-Amino-5-hydroxymethyl-2-methylpyrimidine diphosphate (R04509, EC 2.7.4.7). Catalysed by hydroxymethylpyrimidine/phosphomethylpyrimidine kinase: I6I89_18310.
8. 4-Amino-5-hydroxymethyl-2-methylpyrimidine diphosphate + 2-(2-Carboxy-4-methylthiazol-5-yl)ethyl phosphate => Thiamin monophosphate. 4-Amino-5-hydroxymethyl-2-methylpyrimidine diphosphate + 2-(2-Carboxy-4-methylthiazol-5-yl)ethyl phosphate <=> Thiamin monophosphate + Diphosphate + CO2 (R10712, EC 2.5.1.3). Catalysed by thiamine-phosphate pyrophosphorylase: thiE (I6I89_18305), I6I89_18315.
9. Thiamin monophosphate => Thiamin diphosphate. ATP + Thiamin monophosphate <=> ADP + Thiamin diphosphate (R00617, EC 2.7.4.16). Catalysed by thiamine-monophosphate kinase: thiL (I6I89_17755).

[Reaction sequence 2 (genes listed for only part of it)]
1. 5-(2-Hydroxyethyl)-4-methylthiazole => 4-Methyl-5-(2-phosphooxyethyl)thiazole. Reaction R04448. No gene is listed for this step.
2. New starting compound: 4-Amino-5-hydroxymethyl-2-methylpyrimidine => 4-Amino-2-methyl-5-(phosphooxymethyl)pyrimidine. ATP + 4-Amino-5-hydroxymethyl-2-methylpyrimidine <=> ADP + 4-Amino-2-methyl-5-(phosphooxymethyl)pyrimidine (R03471, EC 2.7.1.49). Catalysed by hydroxymethylpyrimidine/phosphomethylpyrimidine kinase: I6I89_18310.
3. 4-Amino-2-methyl-5-(phosphooxymethyl)pyrimidine => 4-Amino-5-hydroxymethyl-2-methylpyrimidine diphosphate. Reaction R04509 (I6I89_18310), as in step 7 of reaction sequence 1.
4. 4-Amino-5-hydroxymethyl-2-methylpyrimidine diphosphate + 4-Methyl-5-(2-phosphooxyethyl)thiazole => Thiamin monophosphate. 4-Amino-5-hydroxymethyl-2-methylpyrimidine diphosphate + 4-Methyl-5-(2-phosphooxyethyl)thiazole <=> Diphosphate + Thiamin monophosphate (R03223, EC 2.5.1.3). Catalysed by thiamine-phosphate pyrophosphorylase: thiE, I6I89_18315.

[Further reactions]
  Thiamin monophosphate => Thiamine. Thiamin monophosphate + H2O <=> Thiamine + Orthophosphate (R02135, EC 3.1.3.100). Catalysed by ribosome biogenesis GTPase / thiamine phosphate phosphatase: rsgA (I6I89_13640).
  Thiamine => Thiamin diphosphate. ATP + Thiamine <=> AMP + Thiamin diphosphate (R00619, EC 2.7.6.2). Catalysed by thiamine pyrophosphokinase: I6I89_04500.
  Thiamin diphosphate => Thiamin monophosphate. Thiamin diphosphate + H2O <=> Thiamin monophosphate + Orthophosphate (R00615, EC 3.6.1.-). Catalysed by ribosome biogenesis GTPase / thiamine phosphate phosphatase: rsgA.
  Thiamin diphosphate => Thiamin triphosphate. Thiamin diphosphate + ADP <=> Thiamin triphosphate + AMP (R11319, EC 2.7.4.3). Catalysed by adenylate kinase: I6I89_00790.
  D-Glyceraldehyde 3-phosphate + Pyruvate => 1-Deoxy-D-xylulose 5-phosphate. Pyruvate + D-Glyceraldehyde 3-phosphate <=> 1-Deoxy-D-xylulose 5-phosphate + CO2 (R05636, EC 2.2.1.7). Catalysed by 1-deoxy-D-xylulose-5-phosphate synthase: I6I89_14315.
  [Enzyme]-cysteine + L-Cysteine => [Enzyme]-S-sulfanylcysteine. [Enzyme]-cysteine + L-Cysteine <=> [Enzyme]-S-sulfanylcysteine + L-Alanine (R07460, EC 2.8.1.7). Catalysed by cysteine desulfurase: I6I89_11175.

This pathway is Thiamine metabolism - Myroides odoratus.
KEGG pathway moa00730
Class: Metabolism > Metabolism of cofactors and vitamins
